A KEGG organism pathway
Organism: Candidatus Steffania adelgidicola (Prokaryotes > Bacteria > other Gammaproteobacteria > Steffania)
The steps and any description are KEGG's general ones. This genome's genes are matched to them by orthology.
Only part of this genome's gene assignments is listed here.

## Reaction sequence 1 (genes listed for only part of it)
(1) D-Glyceraldehyde 3-phosphate + Pyruvate <=> 1-Deoxy-D-xylulose 5-phosphate. Pyruvate + D-Glyceraldehyde 3-phosphate <=> 1-Deoxy-D-xylulose 5-phosphate + CO2 (R05636, EC 2.2.1.7). Catalysed by 1-deoxy-D-xylulose-5-phosphate synthase: dxs (GFK82_00357).
(2) 1-Deoxy-D-xylulose 5-phosphate => 2-C-Methyl-D-erythritol 4-phosphate. 2-C-Methyl-D-erythritol 4-phosphate + NADP+ <=> 1-Deoxy-D-xylulose 5-phosphate + NADPH + H+ (R05688, EC 1.1.1.267). Catalysed by 1-deoxy-D-xylulose-5-phosphate reductoisomerase: dxr (GFK82_00686).
(3) 2-C-Methyl-D-erythritol 4-phosphate => 4-(Cytidine 5'-diphospho)-2-C-methyl-D-erythritol. 2-C-Methyl-D-erythritol 4-phosphate + CTP <=> 4-(Cytidine 5'-diphospho)-2-C-methyl-D-erythritol + Diphosphate (R05633, EC 2.7.7.60). Catalysed by 2-C-methyl-D-erythritol 4-phosphate cytidylyltransferase: ispD (GFK82_00474).
(4) 4-(Cytidine 5'-diphospho)-2-C-methyl-D-erythritol => 2-Phospho-4-(cytidine 5'-diphospho)-2-C-methyl-D-erythritol. 4-(Cytidine 5'-diphospho)-2-C-methyl-D-erythritol + ATP <=> 2-Phospho-4-(cytidine 5'-diphospho)-2-C-methyl-D-erythritol + ADP (R05634, EC 2.7.1.148). Catalysed by 4-diphosphocytidyl-2-C-methyl-D-erythritol kinase: ispE (GFK82_00355).
(5) 2-Phospho-4-(cytidine 5'-diphospho)-2-C-methyl-D-erythritol => 2-C-Methyl-D-erythritol 2,4-cyclodiphosphate. 2-Phospho-4-(cytidine 5'-diphospho)-2-C-methyl-D-erythritol <=> 2-C-Methyl-D-erythritol 2,4-cyclodiphosphate + CMP (R05637, EC 4.6.1.12). Catalysed by 2-C-methyl-D-erythritol 2,4-cyclodiphosphate synthase: ispF (GFK82_00473).
(6) 2-C-Methyl-D-erythritol 2,4-cyclodiphosphate => 1-Hydroxy-2-methyl-2-butenyl 4-diphosphate. 2-C-Methyl-D-erythritol 2,4-cyclodiphosphate + 2 Reduced ferredoxin <=> 1-Hydroxy-2-methyl-2-butenyl 4-diphosphate + H2O + 2 Oxidized ferredoxin (R08689, EC 1.17.7.1). Catalysed by (E)-4-hydroxy-3-methylbut-2-enyl-diphosphate synthase: ispG (GFK82_00573). Alternatively: 1-Hydroxy-2-methyl-2-butenyl 4-diphosphate + H2O + Oxidized flavodoxin <=> 2-C-Methyl-D-erythritol 2,4-cyclodiphosphate + Reduced flavodoxin (R10859, EC 1.17.7.3). Catalysed by (E)-4-hydroxy-3-methylbut-2-enyl-diphosphate synthase: ispG.
(7) 1-Hydroxy-2-methyl-2-butenyl 4-diphosphate => Isopentenyl diphosphate. 1-Hydroxy-2-methyl-2-butenyl 4-diphosphate + 2 Reduced ferredoxin + 2 H+ <=> Isopentenyl diphosphate + 2 Oxidized ferredoxin + H2O (R05884, EC 1.17.7.4). Catalysed by 4-hydroxy-3-methylbut-2-en-1-yl diphosphate reductase: ispH (GFK82_00459).
(8) Isopentenyl diphosphate <=> Dimethylallyl diphosphate. Reaction R01123.

## Reaction sequence 2 (genes listed for only part of it)
(1) Dimethylallyl diphosphate + Isopentenyl diphosphate => Geranyl diphosphate. Dimethylallyl diphosphate + Isopentenyl diphosphate <=> Diphosphate + Geranyl diphosphate (R01658, EC 2.5.1.1). Catalysed by farnesyl diphosphate synthase: ispA (GFK82_00358).
(2) Geranyl diphosphate + Isopentenyl diphosphate => trans,trans-Farnesyl diphosphate. Geranyl diphosphate + Isopentenyl diphosphate <=> Diphosphate + trans,trans-Farnesyl diphosphate (R02003, EC 2.5.1.10). Catalysed by farnesyl diphosphate synthase: ispA.
(3) trans,trans-Farnesyl diphosphate + Isopentenyl diphosphate => Geranylgeranyl diphosphate. Reaction R02061.

## Further reactions
1-Hydroxy-2-methyl-2-butenyl 4-diphosphate => Dimethylallyl diphosphate. Dimethylallyl diphosphate + 2 Oxidized ferredoxin + H2O <=> 1-Hydroxy-2-methyl-2-butenyl 4-diphosphate + 2 Reduced ferredoxin + 2 H+ (R08210, EC 1.17.7.4). Catalysed by 4-hydroxy-3-methylbut-2-en-1-yl diphosphate reductase: ispH.
trans,trans-Farnesyl diphosphate => di-trans,poly-cis-Undecaprenyl diphosphate. trans,trans-Farnesyl diphosphate + 8 Isopentenyl diphosphate <=> di-trans,poly-cis-Undecaprenyl diphosphate + 8 Diphosphate (R06447, EC 2.5.1.31). Catalysed by undecaprenyl diphosphate synthase: uppS (GFK82_00687).

This pathway is Terpenoid backbone biosynthesis - Candidatus Steffania adelgidicola.
KEGG pathway sade00900
Class: Metabolism > Metabolism of terpenoids and polyketides
